# Biotin metabolism - Roseburia faecis
KEGG pathway rfc00780
Organism: Roseburia faecis (Prokaryotes > Bacteria > Clostridia > Roseburia)
Genes are placed on KEGG's reference pathway by orthology. The organism may not use every step.
Class: Metabolism > Metabolism of cofactors and vitamins

[Pimeloyl-ACP biosynthesis, BioC-BioH pathway, malonyl-ACP => pimeloyl-ACP (module M00572, partly present)]
(1) Malonyl-[acyl-carrier protein] => Malonyl-[acp] methyl ester. Reaction R09543. No gene is listed for this step.
(2) Malonyl-[acp] methyl ester => 3-Ketoglutaryl-[acp] methyl ester. Malonyl-[acp] methyl ester + Malonyl-[acyl-carrier protein] <=> 3-Ketoglutaryl-[acp] methyl ester + CO2 + Acyl-carrier protein (R10115, EC 2.3.1.179). Catalysed by 3-oxoacyl-[acyl-carrier-protein] synthase II: fabF (ACIRUI_09410).
(3) 3-Ketoglutaryl-[acp] methyl ester => 3-Hydroxyglutaryl-[acp] methyl ester. 3-Ketoglutaryl-[acp] methyl ester + NADPH + H+ <=> 3-Hydroxyglutaryl-[acp] methyl ester + NADP+ (R10116, EC 1.1.1.100). Catalysed by 3-oxoacyl-[acyl-carrier protein] reductase: ymfI (ACIRUI_07730), fabG (ACIRUI_09415), ACIRUI_13555.
(4) 3-Hydroxyglutaryl-[acp] methyl ester => Enoylglutaryl-[acp] methyl ester. 3-Hydroxyglutaryl-[acp] methyl ester <=> Enoylglutaryl-[acp] methyl ester + H2O (R10117, EC 4.2.1.59). Catalysed by 3-hydroxyacyl-[acyl-carrier-protein] dehydratase: fabZ (ACIRUI_09405), fabZ (ACIRUI_13540).
(5) Enoylglutaryl-[acp] methyl ester => Glutaryl-[acp] methyl ester. Reaction R10118. No gene is listed for this step.
(6) Glutaryl-[acp] methyl ester => 3-Ketopimeloyl-[acp] methyl ester. Glutaryl-[acp] methyl ester + Malonyl-[acyl-carrier protein] <=> 3-Ketopimeloyl-[acp] methyl ester + CO2 + Acyl-carrier protein (R10119, EC 2.3.1.179). Catalysed by 3-oxoacyl-[acyl-carrier-protein] synthase II: fabF.
(7) 3-Ketopimeloyl-[acp] methyl ester => 3-Hydroxypimeloyl-[acp] methyl ester. 3-Ketopimeloyl-[acp] methyl ester + NADPH + H+ <=> 3-Hydroxypimeloyl-[acp] methyl ester + NADP+ (R10120, EC 1.1.1.100). Catalysed by 3-oxoacyl-[acyl-carrier protein] reductase: ymfI, fabG, ACIRUI_13555.
(8) 3-Hydroxypimeloyl-[acp] methyl ester => Enoylpimeloyl-[acp] methyl ester. 3-Hydroxypimeloyl-[acp] methyl ester <=> Enoylpimeloyl-[acp] methyl ester + H2O (R10121, EC 4.2.1.59). Catalysed by 3-hydroxyacyl-[acyl-carrier-protein] dehydratase: fabZ.
(9) Enoylpimeloyl-[acp] methyl ester => Pimeloyl-[acyl-carrier protein] methyl ester. Reaction R10122. No gene is listed for this step.
(10) Pimeloyl-[acyl-carrier protein] methyl ester => Pimeloyl-[acyl-carrier protein]. Reaction R09725. No gene is listed for this step.

[Further reactions]
Dethiobiotin => Biotin. Dethiobiotin + Sulfur donor + 2 S-Adenosyl-L-methionine + 2 e- + 2 H+ <=> Biotin + 2 L-Methionine + 2 5'-Deoxyadenosine (R01078, EC 2.8.1.6). Catalysed by biotin synthase: hydE (ACIRUI_05385), bioB (ACIRUI_14595).
Biotin => Biotinyl-5'-AMP. ATP + Biotin <=> Diphosphate + Biotinyl-5'-AMP (R01074, EC 6.3.4.15). Catalysed by BirA family transcriptional regulator, biotin operon repressor / biotin---[acetyl-CoA-carboxylase] ligase: ACIRUI_10150.
Biotinyl-5'-AMP => Holo-[carboxylase]. Biotinyl-5'-AMP + Apo-[carboxylase] <=> AMP + Holo-[carboxylase] (R05145, EC 6.3.4.15). Catalysed by BirA family transcriptional regulator, biotin operon repressor / biotin---[acetyl-CoA-carboxylase] ligase: ACIRUI_10150.
